One subsystem of Gut microbiome atlas model msp_1185, a genome-scale metabolic model of unclassified Clostridiales 2 (metagenomic species pangenome msp_1185): 3 reactions.
The model file names no subsystems; reactions are grouped by the subsystem or pathway that their identifiers have in BiGG, VMH, KEGG or MetaCyc, so a group may be only a fragment of its pathway.

1. reduced ferredoxin:dinitrogen oxidoreductase (ATP-hydrolysing), EC 1.18.6.1
   16 H2O + 16 ATP + N2 + 8 Reducedferredoxin ⇌ 16 ADP + 16 Phosphate + 2 NH3 + 6 H+ + 8 Oxidizedferredoxin + H2  (cytosol)

2. Ferrocytochrome-c:oxygen oxidoreductase, EC 1.7.2.1
   2 H+ + Nitrite + Cytochrome c2+ → H2O + Cytochrome c3+ + NO  (cytosol)

3. ammonia:ferricytochrome-c oxidoreductase, EC 1.7.2.2
   2 H2O + NH3 + 6 Cytochrome c3+ → 8 H+ + Nitrite + 6 Cytochrome c2+  (cytosol)

Subsystem: Nitrogen metabolism